# Purine metabolism - Reichenbachiella agarivorans
KEGG pathway rek00230
Organism: Reichenbachiella agarivorans (Prokaryotes > Bacteria > Bacteroidota > Reichenbachiella)
Genes are placed on KEGG's reference pathway by orthology. The organism may not use every step.
Class: Metabolism > Nucleotide metabolism

De novo purine biosynthesis, PRPP + glutamine => IMP (module M00048, complete in this genome)
1) 5-Phospho-alpha-D-ribose 1-diphosphate + L-Glutamine => 5-Phosphoribosylamine. 5-Phosphoribosylamine + Diphosphate + L-Glutamate <=> L-Glutamine + 5-Phospho-alpha-D-ribose 1-diphosphate + H2O (R01072, EC 2.4.2.14). Catalysed by amidophosphoribosyltransferase: N6H18_10000.
2) 5-Phosphoribosylamine => 5'-Phosphoribosylglycinamide. ATP + 5-Phosphoribosylamine + Glycine <=> ADP + Orthophosphate + 5'-Phosphoribosylglycinamide (R04144, EC 6.3.4.13). Catalysed by phosphoribosylamine---glycine ligase: purD (N6H18_04490).
3) 5'-Phosphoribosylglycinamide => 5'-Phosphoribosyl-N-formylglycinamide. 10-Formyltetrahydrofolate + 5'-Phosphoribosylglycinamide <=> Tetrahydrofolate + 5'-Phosphoribosyl-N-formylglycinamide (R04325, EC 2.1.2.2). Catalysed by phosphoribosylglycinamide formyltransferase 1: N6H18_06660.
4) 5'-Phosphoribosyl-N-formylglycinamide => 2-(Formamido)-N1-(5'-phosphoribosyl)acetamidine. ATP + 5'-Phosphoribosyl-N-formylglycinamide + L-Glutamine + H2O <=> ADP + Orthophosphate + 2-(Formamido)-N1-(5'-phosphoribosyl)acetamidine + L-Glutamate (R04463, EC 6.3.5.3). Catalysed by phosphoribosylformylglycinamidine synthase: purL (N6H18_12560).
5) 2-(Formamido)-N1-(5'-phosphoribosyl)acetamidine => Aminoimidazole ribotide. ATP + 2-(Formamido)-N1-(5'-phosphoribosyl)acetamidine <=> ADP + Orthophosphate + Aminoimidazole ribotide (R04208, EC 6.3.3.1). Catalysed by phosphoribosylformylglycinamidine cyclo-ligase: N6H18_04550.
6) Aminoimidazole ribotide => 5-Carboxyamino-1-(5-phospho-D-ribosyl)imidazole. ATP + Aminoimidazole ribotide + HCO3- <=> ADP + Orthophosphate + 5-Carboxyamino-1-(5-phospho-D-ribosyl)imidazole (R07404, EC 6.3.4.18). Catalysed by 5-(carboxyamino)imidazole ribonucleotide synthase: N6H18_07230.
7) 5-Carboxyamino-1-(5-phospho-D-ribosyl)imidazole <=> 1-(5-Phospho-D-ribosyl)-5-amino-4-imidazolecarboxylate (R07405, EC 5.4.99.18). Catalysed by 5-(carboxyamino)imidazole ribonucleotide mutase: purE (N6H18_07235).
8) 1-(5-Phospho-D-ribosyl)-5-amino-4-imidazolecarboxylate <=> 1-(5'-Phosphoribosyl)-5-amino-4-(N-succinocarboxamide)-imidazole. ATP + 1-(5-Phospho-D-ribosyl)-5-amino-4-imidazolecarboxylate + L-Aspartate <=> ADP + Orthophosphate + 1-(5'-Phosphoribosyl)-5-amino-4-(N-succinocarboxamide)-imidazole (R04591, EC 6.3.2.6). Catalysed by phosphoribosylaminoimidazole-succinocarboxamide synthase: N6H18_08385.
9) 1-(5'-Phosphoribosyl)-5-amino-4-(N-succinocarboxamide)-imidazole <=> 1-(5'-Phosphoribosyl)-5-amino-4-imidazolecarboxamide. 1-(5'-Phosphoribosyl)-5-amino-4-(N-succinocarboxamide)-imidazole <=> Fumarate + 1-(5'-Phosphoribosyl)-5-amino-4-imidazolecarboxamide (R04559, EC 4.3.2.2). Catalysed by adenylosuccinate lyase: purB (N6H18_04845).
10) 1-(5'-Phosphoribosyl)-5-amino-4-imidazolecarboxamide => 1-(5'-Phosphoribosyl)-5-formamido-4-imidazolecarboxamide. 10-Formyltetrahydrofolate + 1-(5'-Phosphoribosyl)-5-amino-4-imidazolecarboxamide <=> Tetrahydrofolate + 1-(5'-Phosphoribosyl)-5-formamido-4-imidazolecarboxamide (R04560, EC 2.1.2.3). Catalysed by phosphoribosylaminoimidazolecarboxamide formyltransferase / IMP cyclohydrolase: purH (N6H18_06655).
11) 1-(5'-Phosphoribosyl)-5-formamido-4-imidazolecarboxamide <=> IMP. IMP + H2O <=> 1-(5'-Phosphoribosyl)-5-formamido-4-imidazolecarboxamide (R01127, EC 3.5.4.10). Catalysed by phosphoribosylaminoimidazolecarboxamide formyltransferase / IMP cyclohydrolase: purH.

Guanine ribonucleotide biosynthesis, IMP => GDP,GTP (module M00050, complete in this genome)
1) IMP => Xanthosine 5'-phosphate. IMP + NAD+ + H2O <=> Xanthosine 5'-phosphate + NADH + H+ (R01130, EC 1.1.1.205). Catalysed by IMP dehydrogenase: guaB (N6H18_04690).
2) Xanthosine 5'-phosphate => GMP. ATP + Xanthosine 5'-phosphate + Ammonia <=> AMP + Diphosphate + GMP (R01230, EC 6.3.5.2). Catalysed by GMP synthase (glutamine-hydrolysing): guaA (N6H18_12300). Alternatively: ATP + Xanthosine 5'-phosphate + L-Glutamine + H2O <=> AMP + Diphosphate + GMP + L-Glutamate (R01231, EC 6.3.5.2). Catalysed by GMP synthase (glutamine-hydrolysing): guaA.
3) GMP <=> GDP. ATP + GMP <=> ADP + GDP (R00332, EC 2.7.4.8). Catalysed by guanylate kinase: gmk (N6H18_02905).
4) GDP <=> GTP. ATP + GDP <=> ADP + GTP (R00330, EC 2.7.4.6). Catalysed by nucleoside-diphosphate kinase: N6H18_08155.

Adenine ribonucleotide biosynthesis, IMP => ADP,ATP (module M00049, complete in this genome)
1) IMP => N6-(1,2-Dicarboxyethyl)-AMP. GTP + IMP + L-Aspartate <=> GDP + Orthophosphate + N6-(1,2-Dicarboxyethyl)-AMP (R01135, EC 6.3.4.4). Catalysed by adenylosuccinate synthase: N6H18_01750.
2) N6-(1,2-Dicarboxyethyl)-AMP => AMP. N6-(1,2-Dicarboxyethyl)-AMP <=> Fumarate + AMP (R01083, EC 4.3.2.2). Catalysed by adenylosuccinate lyase: purB.
3) AMP <=> ADP. ATP + AMP <=> 2 ADP (R00127, EC 2.7.4.3). Catalysed by adenylate kinase: N6H18_07105.
4) ADP <=> ATP. ATP + NDP <=> ADP + Nucleoside triphosphate (R00331, EC 2.7.4.6). Catalysed by nucleoside-diphosphate kinase: N6H18_08155.

Deoxyribonucleotide biosynthesis, ADP/GDP/CDP/UDP => dATP/dGTP/dCTP/dUTP (module M00053, complete in this genome)
1) ADP => dADP. dADP + Thioredoxin disulfide + H2O <=> Thioredoxin + ADP (R02017, EC 1.17.4.1). Catalysed by ribonucleoside-diphosphate reductase alpha chain: N6H18_09235; ribonucleoside-diphosphate reductase beta chain: N6H18_09240.
2) dADP <=> dATP. ATP + dADP <=> ADP + dATP (R01137, EC 2.7.4.6). Catalysed by nucleoside-diphosphate kinase: N6H18_08155.
3) New starting compound: GDP => dGDP. dGDP + Thioredoxin disulfide + H2O <=> GDP + Thioredoxin (R02019, EC 1.17.4.1). Catalysed by ribonucleoside-diphosphate reductase alpha chain: N6H18_09235; ribonucleoside-diphosphate reductase beta chain: N6H18_09240.
4) dGDP <=> dGTP. ATP + dGDP <=> ADP + dGTP (R01857, EC 2.7.4.6). Catalysed by nucleoside-diphosphate kinase: N6H18_08155.
5) New starting compound: CDP => dCDP. dCDP + Thioredoxin disulfide + H2O <=> Thioredoxin + CDP (R02024, EC 1.17.4.1). Catalysed by ribonucleoside-diphosphate reductase alpha chain: N6H18_09235; ribonucleoside-diphosphate reductase beta chain: N6H18_09240.
6) dCDP => dCTP. ATP + dCDP <=> ADP + dCTP (R02326, EC 2.7.4.6). Catalysed by nucleoside-diphosphate kinase: N6H18_08155.
7) New starting compound: UDP => dUDP. dUDP + Thioredoxin disulfide + H2O <=> Thioredoxin + UDP (R02018, EC 1.17.4.1). Catalysed by ribonucleoside-diphosphate reductase alpha chain: N6H18_09235; ribonucleoside-diphosphate reductase beta chain: N6H18_09240.
8) dUDP => dUTP. ATP + dUDP <=> ADP + dUTP (R02331, EC 2.7.4.6). Catalysed by nucleoside-diphosphate kinase: N6H18_08155.

Guanine ribonucleotide degradation, GMP => Urate (module M00959, partly present)
1) GMP => Guanosine. GMP + H2O <=> Guanosine + Orthophosphate (R01227, EC 3.1.3.5). Catalysed by 5'/3'-nucleotidase: surE (N6H18_13270).
2) Guanosine <=> Guanine. Guanosine + Orthophosphate <=> Guanine + alpha-D-Ribose 1-phosphate (R02147, EC 2.4.2.1). Catalysed by purine-nucleoside phosphorylase: N6H18_00865.
3) Guanine => Xanthine. Reaction R01676. No gene is listed for this step.
4) Xanthine => Urate. Reaction R02103 or R02107. No gene is listed for this step.

Further reactions
  IMP => Inosine. IMP + H2O <=> Inosine + Orthophosphate (R01126, EC 3.1.3.5). Catalysed by 5'/3'-nucleotidase: surE.
  AMP => Adenosine. AMP + H2O <=> Adenosine + Orthophosphate (R00183, EC 3.1.3.5). Catalysed by 5'/3'-nucleotidase: surE.
  Inosine <=> Hypoxanthine. Inosine + Orthophosphate <=> Hypoxanthine + alpha-D-Ribose 1-phosphate (R01863, EC 2.4.2.1). Catalysed by purine-nucleoside phosphorylase: N6H18_00865.
  D-Ribose 5-phosphate => 5-Phospho-alpha-D-ribose 1-diphosphate. ATP + D-Ribose 5-phosphate <=> AMP + 5-Phospho-alpha-D-ribose 1-diphosphate (R01049, EC 2.7.6.1). Catalysed by ribose-phosphate pyrophosphokinase: N6H18_12550.
  AMP => Adenine. AMP + H2O <=> Adenine + D-Ribose 5-phosphate (R00182, EC 3.2.2.4). Catalysed by AMP nucleosidase: N6H18_10905.
  Adenine => Hypoxanthine. Adenine + H2O <=> Hypoxanthine + Ammonia (R01244, EC 3.5.4.2). Catalysed by adenine deaminase: ade (N6H18_03470).
  Hypoxanthine => IMP. IMP + Diphosphate <=> Hypoxanthine + 5-Phospho-alpha-D-ribose 1-diphosphate (R01132, EC 2.4.2.8). Catalysed by hypoxanthine phosphoribosyltransferase: hpt (N6H18_07110).
  Adenine <=> Deoxyadenosine. Deoxyadenosine + Orthophosphate <=> Adenine + 2-Deoxy-D-ribose 1-phosphate (R02557, EC 2.4.2.1). Catalysed by purine-nucleoside phosphorylase: N6H18_00865.
  Deoxyadenosine => dAMP. ATP + Deoxyadenosine <=> ADP + dAMP (R02089, EC 2.7.1.76). Catalysed by deoxyadenosine/deoxycytidine kinase: N6H18_12935.
  dAMP <=> dADP. ATP + dAMP <=> ADP + dADP (R01547, EC 2.7.4.3). Catalysed by adenylate kinase: N6H18_07105.
  dAMP <=> Deoxyadenosine. dAMP + H2O <=> Deoxyadenosine + Orthophosphate (R02088, EC 3.1.3.5). Catalysed by 5'/3'-nucleotidase: surE.
  Deoxyinosine <=> Hypoxanthine. Deoxyinosine + Orthophosphate <=> Hypoxanthine + 2-Deoxy-D-ribose 1-phosphate (R02748, EC 2.4.2.1). Catalysed by purine-nucleoside phosphorylase: N6H18_00865.
  Adenosine <=> Adenine. Adenosine + Orthophosphate <=> Adenine + alpha-D-Ribose 1-phosphate (R01561, EC 2.4.2.1). Catalysed by purine-nucleoside phosphorylase: N6H18_00865.
  Xanthine => Xanthosine 5'-phosphate. Xanthosine 5'-phosphate + Diphosphate <=> Xanthine + 5-Phospho-alpha-D-ribose 1-diphosphate (R02142, EC 2.4.2.8). Catalysed by hypoxanthine phosphoribosyltransferase: hpt.
  Xanthosine 5'-phosphate => Xanthosine. Xanthosine 5'-phosphate + H2O <=> Xanthosine + Orthophosphate (R02719, EC 3.1.3.5). Catalysed by 5'/3'-nucleotidase: surE.
  Xanthosine <=> Xanthine. Xanthosine + Orthophosphate <=> Xanthine + alpha-D-Ribose 1-phosphate (R02297, EC 2.4.2.1). Catalysed by purine-nucleoside phosphorylase: N6H18_00865.
  Guanine => GMP. GMP + Diphosphate <=> Guanine + 5-Phospho-alpha-D-ribose 1-diphosphate (R01229, EC 2.4.2.8). Catalysed by hypoxanthine phosphoribosyltransferase: hpt.
  dGTP => dGMP. dGTP + H2O <=> dGMP + Diphosphate (R01855, EC 3.6.1.-). Catalysed by XTP/dITP diphosphohydrolase: N6H18_08180.
  dGMP <=> Deoxyguanosine. dGMP + H2O <=> Deoxyguanosine + Orthophosphate (R01968, EC 3.1.3.5). Catalysed by 5'/3'-nucleotidase: surE.
  dGMP <=> dGDP. ATP + dGMP <=> ADP + dGDP (R02090, EC 2.7.4.8). Catalysed by guanylate kinase: gmk.
  N6-Succino-2-amino-2'-deoxyadenylate => dZMP. N6-Succino-2-amino-2'-deoxyadenylate <=> dZMP + Fumarate (R12851, EC 4.3.2.2). Catalysed by adenylosuccinate lyase: purB.
  dZMP => dZDP. dZMP + ATP <=> dZDP + ADP (R12852, EC 2.7.4.8). Catalysed by guanylate kinase: gmk.
  dZDP => dZTP. dZDP + ATP <=> dZTP + ADP (R12853, EC 2.7.4.6). Catalysed by nucleoside-diphosphate kinase: N6H18_08155.
  Deoxyguanosine <=> Guanine. Deoxyguanosine + Orthophosphate <=> Guanine + 2-Deoxy-D-ribose 1-phosphate (R01969, EC 2.4.2.1). Catalysed by purine-nucleoside phosphorylase: N6H18_00865.
  dGTP => Deoxyguanosine. dGTP + H2O <=> Deoxyguanosine + Triphosphate (R01856, EC 3.1.5.1). Catalysed by dGTPase: N6H18_03715.
  GTP => Guanosine 3'-diphosphate 5'-triphosphate. ATP + GTP <=> AMP + Guanosine 3'-diphosphate 5'-triphosphate (R00429, EC 2.7.6.5). Catalysed by GTP diphosphokinase / guanosine-3',5'-bis(diphosphate) 3'-diphosphatase: N6H18_01765.
  Guanosine 3'-diphosphate 5'-triphosphate <=> Guanosine 3',5'-bis(diphosphate). Guanosine 3'-diphosphate 5'-triphosphate + H2O <=> Guanosine 3',5'-bis(diphosphate) + Orthophosphate (R03409, EC 3.6.1.11, 3.6.1.40). Catalysed by exopolyphosphatase / guanosine-5'-triphosphate,3'-diphosphate pyrophosphatase: N6H18_10615.
  Guanosine 3',5'-bis(diphosphate) <=> GDP. Guanosine 3',5'-bis(diphosphate) + H2O <=> GDP + Diphosphate (R00336, EC 3.1.7.2). Catalysed by GTP diphosphokinase / guanosine-3',5'-bis(diphosphate) 3'-diphosphatase: N6H18_01765.
  IDP <=> ITP. ATP + IDP <=> ADP + ITP (R00722, EC 2.7.4.6). Catalysed by nucleoside-diphosphate kinase: N6H18_08155.
  ITP => IMP. ITP + H2O <=> IMP + Diphosphate (R00720, EC 3.6.1.66). Catalysed by XTP/dITP diphosphohydrolase: N6H18_08180.
  alpha-D-Ribose 1-phosphate <=> D-Ribose 5-phosphate (R01057, EC 5.4.2.2). Catalysed by phosphoglucomutase: N6H18_13595.
  XTP => Xanthosine 5'-phosphate. XTP + H2O <=> Xanthosine 5'-phosphate + Diphosphate (R02720, EC 3.6.1.66). Catalysed by XTP/dITP diphosphohydrolase: N6H18_08180.
  dIDP <=> dITP. ATP + dIDP <=> ADP + dITP (R03530, EC 2.7.4.6). Catalysed by nucleoside-diphosphate kinase: N6H18_08155.
  dITP => 2'-Deoxyinosine 5'-phosphate. dITP + H2O <=> 2'-Deoxyinosine 5'-phosphate + Diphosphate (R03531, EC 3.6.1.66). Catalysed by XTP/dITP diphosphohydrolase: N6H18_08180.
  3'-AMP => Adenosine. 3'-AMP + H2O <=> Adenosine + Orthophosphate (R01562, EC 3.1.3.6). Catalysed by 5'/3'-nucleotidase: surE.
  Guanosine 3'-phosphate => Guanosine. Guanosine 3'-phosphate + H2O <=> Guanosine + Orthophosphate (R02148, EC 3.1.3.6). Catalysed by 5'/3'-nucleotidase: surE.
  Sulfate => Adenylyl sulfate. ATP + Sulfate <=> Diphosphate + Adenylyl sulfate (R00529, EC 2.7.7.4). Catalysed by sulfate adenylyltransferase subunit 1: cysN (N6H18_06280); sulfate adenylyltransferase subunit 2: cysD (N6H18_06285).
  Adenylyl sulfate => 3'-Phosphoadenylyl sulfate. ATP + Adenylyl sulfate <=> ADP + 3'-Phosphoadenylyl sulfate (R00509, EC 2.7.1.25). Catalysed by adenylylsulfate kinase: cysC (N6H18_06290).

Modules complete in this genome
  De novo purine biosynthesis, PRPP + glutamine => IMP (M00048)
  Adenine ribonucleotide biosynthesis, IMP => ADP,ATP (M00049)
  Guanine ribonucleotide biosynthesis, IMP => GDP,GTP (M00050)
  Deoxyribonucleotide biosynthesis, ADP/GDP/CDP/UDP => dATP/dGTP/dCTP/dUTP (M00053)
  PRPP biosynthesis, ribose-5P => PRPP (M00005)
